Protein biosynthesis > ribosome biogenesis > large ribosomal subunit (LSU) > LSU proteome > component RPL40
Olea europaea, MapMan bin assignment (PLAZA 5.0)

Identifier: 17.1.2.1.43
Parent bin: Protein biosynthesis > ribosome biogenesis > large ribosomal subunit (LSU) > LSU proteome

Genes assigned to this bin (4):
Oeu004985.1 Oeu023234.1 Oeu027322.1 Oeu042953.1
